Coenzyme A biosynthesis in Halolamina pelagica

Class: Cofactor biosynthesis. Proteins placed by automatic annotation (unreviewed entries).

Sub-pathway: CoA from (R)-pantothenate
Step 3 of 5: phosphopantothenoylcysteine decarboxylase (EC 4.1.1.36); phosphopantothenate--cysteine ligase (CTP) (EC 6.3.2.5). Genes: coaBC (SY89_01037, A0A0P7GNT2), coaBC (SAMN05216277_105152, A0A1I5RV08)
  N-[(R)-4-phosphopantothenoyl]-L-cysteine + H(+) = (R)-4'-phosphopantetheine + CO2 [RHEA:16793]
  (R)-4'-phosphopantothenate + L-cysteine + CTP = N-[(R)-4-phosphopantothenoyl]-L-cysteine + CMP + diphosphate + H(+) [RHEA:19397]
Step 4 of 5: pantetheine-phosphate adenylyltransferase (EC 2.7.7.3). Genes: coaD (SAMN05216277_101471, A0A1I5MYT5)
  (R)-4'-phosphopantetheine + ATP + H(+) = 3'-dephospho-CoA + diphosphate [RHEA:19801]

Not placed at a step:
Member: pantoate kinase (EC 2.7.1.169). Genes: SY89_02681 (A0A0P7H0Y2), SAMN05216277_10158 (A0A1I5M1M6)
  (R)-pantoate + ATP = (R)-4-phosphopantoate + ADP + H(+) [RHEA:28246]
Member: GTP-dependent dephospho-CoA kinase (EC 2.7.1.237). Genes: SY89_00872 (A0A0P7H9J1), SAMN05216277_103237 (A0A1I5Q336)
  3'-dephospho-CoA + GTP = GDP + CoA + H(+) [RHEA:61156]
